DNA damage response > base excision repair (BER) > apurinic/apyrimidinic (AP) endonuclease activities > AP-endonuclease (APE2)
Manihot esculenta, MapMan bin assignment (MapMan store resource 540)

Identifier: 14.5.10.2
Parent bin: DNA damage response > base excision repair (BER) > apurinic/apyrimidinic (AP) endonuclease activities

Genes assigned to this bin (1):
- LOC110601959 (DNA-(apurinic or apyrimidinic site) endonuclease 2)
